One subsystem of Gut microbiome atlas model msp_1826, a genome-scale metabolic model of unclassified Barnesiellaceae (metagenomic species pangenome msp_1826): 3 reactions.
The model file names no subsystems; reactions are grouped by the subsystem or pathway that their identifiers have in BiGG, VMH, KEGG or MetaCyc, so a group may be only a fragment of its pathway.

1. ATP:sulfate adenylyltransferase, EC 2.7.7.4
   ATP + Selenate <-> PPi + Adenylylselenate  (cytosol)

2. Selenocystathionine L-homocysteine-lyase (deaminating), EC 4.4.1.8
   H2O + Selenocystathionine -> NH3 + Pyruvate + Selenohomocysteine  (cytosol)

3. Hydrogen selenide:NADP+ oxidoreductase, EC 1.8.1.-
   3 NADPH + 3 H+ + Selenite -> 3 H2O + 3 NADP + Selenide  (cytosol)

Subsystem: Selenocompound metabolism